CDP-diacylglycerol biosynthesis in Gallaecimonas pentaromativorans

Class: Phospholipid metabolism. Proteins placed by automatic annotation (unreviewed entries).

Sub-pathway: CDP-diacylglycerol from sn-glycerol 3-phosphate
Step 1 of 3: glycerol-3-phosphate 1-O-acyltransferase (EC 2.3.1.15). Genes: plsB (EDC28_111115, A0A3N1P0U3)
  sn-glycerol 3-phosphate + an acyl-CoA = a 1-acyl-sn-glycero-3-phosphate + CoA [RHEA:15325]
Step 2 of 3: 1-acylglycerol-3-phosphate O-acyltransferase (EC 2.3.1.51). Genes: EDC28_103327 (A0A3N1PJF2)
  a 1-acyl-sn-glycero-3-phosphate + an acyl-CoA = a 1,2-diacyl-sn-glycero-3-phosphate + CoA [RHEA:19709]
Step 3 of 3: phosphatidate cytidylyltransferase (EC 2.7.7.41). Genes: EDC28_10364 (A0A3N1PAQ8)
  a 1,2-diacyl-sn-glycero-3-phosphate + CTP + H(+) = a CDP-1,2-diacyl-sn-glycerol + diphosphate [RHEA:16229]
